Fe-Mo cofactor biosynthesis in Clostridium senegalense

Class: Cofactor biosynthesis. Proteins placed by automatic annotation (unreviewed entries).

Other members. Genes: ctpM (G3M99_00075, A0A6M0GZD0), G3M99_12110 (A0A6M0H5R5)
